Formation of biomass in Penicillium carneum
Subsystem of Pcarneum (Penicillium-GEMs), a genome-scale metabolic model of Penicillium carneum. It holds 10 reactions.
The model file names no subsystems; reactions are grouped by the subsystem or pathway that their identifiers have in BiGG, VMH, KEGG or MetaCyc, so a group may be only a fragment of its pathway.

1. artificial protein synthesis (included for connectivity) (r1453)
   a glycyl-[tRNAgly] [CCO-CYTOSOL] + an L-alanyl-[tRNAala] [CCO-CYTOSOL] + an L-arginyl-[tRNAarg] [CCO-CYTOSOL] + an L-asparaginyl-[tRNAasn] [CCO-CYTOSOL] + an L-aspartyl-[tRNAAsn] [CCO-CYTOSOL] + an L-cysteinyl-[tRNAcys] [CCO-CYTOSOL] + an L-glutaminyl-[tRNAgln] [CCO-CYTOSOL] + an L-glutamyl-[tRNAGlu] [CCO-CYTOSOL] + an L-histidyl-[tRNAhis] [CCO-CYTOSOL] + an L-isoleucyl-[tRNAile] [CCO-CYTOSOL] + an L-leucyl-[tRNAleu] [CCO-CYTOSOL] + an L-lysyl-[tRNAlys] [CCO-CYTOSOL] + an L-methionyl-[elongator tRNAmet] [CCO-CYTOSOL] + an L-phenylalanyl-[tRNAphe] [CCO-CYTOSOL] + an L-prolyl-[tRNApro] [CCO-CYTOSOL] + an L-seryl-[tRNAser] [CCO-CYTOSOL] + an L-threonyl-[tRNAthr] [CCO-CYTOSOL] + an L-tryptophanyl-[tRNAtrp] [CCO-CYTOSOL] + an L-tyrosyl-[tRNAtyr] [CCO-CYTOSOL] + an L-valyl-[tRNAval] [CCO-CYTOSOL] + an L-asparaginyl-[tRNAasn] [CCO-MIT-LUM] + an L-aspartyl-[tRNAAsn] [CCO-MIT-LUM] + an L-glutaminyl-[tRNAgln] [CCO-MIT-LUM] + an L-glutamyl-[tRNAGlu] [CCO-MIT-LUM] + an L-isoleucyl-[tRNAile] [CCO-MIT-LUM] + an L-methionyl-[elongator tRNAmet] [CCO-MIT-LUM] + an L-threonyl-[tRNAthr] [CCO-MIT-LUM] + an L-tryptophanyl-[tRNAtrp] [CCO-MIT-LUM] + an L-tyrosyl-[tRNAtyr] [CCO-MIT-LUM] + an N-formyl-L-methionyl-[initiator tRNAmet] [CCO-MIT-LUM] → ARTPROT CCO-CYTOSOL no name [CCO-CYTOSOL] + 20 transfer RNA [CCO-CYTOSOL] + 10 part of biomass [CCO-CYTOSOL]

2. protein formation (mmol/g) (r1456)
   0.527 glycine + 0.6515 L-alanine + 0.4805 L-arginine + 0.294 L-asparagine + 0.4443 L-aspartate + 0.0991 L-cysteine + 0.4815 L-glutamate + 0.316 L-glutamine + 0.1916 L-histidine + 0.4043 L-isoleucine + 0.7067 L-leucine + 0.3661 L-lysine + 0.1794 L-methionine + 0.299 L-phenylalanine + 0.48 L-proline + 0.6646 L-serine + 0.4677 L-threonine + 0.116 L-tryptophan + 0.2205 L-tyrosine + 0.4778 L-valine → part of biomass  (CCO-CYTOSOL)

3. biomass formation (r1463)
   0.04 part of biomass + 0.25 part of biomass + 0.0001 part of biomass + 0.01 part of biomass + 104 H2O + 0.45 part of biomass + 0.08 part of biomass + 0.035 part of biomass → biomass  (CCO-CYTOSOL)

4. amino acid pool (mmol/g) (r1459)
   0.25719 glycine + 0.04822 L-2-aminoadipate + 1.0449 L-alanine + 0.20897 L-arginine + 0.27327 L-asparagine + 0.46616 L-aspartate + 0.04019 L-cysteine + 2.0415 L-glutamate + 1.3342 L-glutamine + 0.22504 L-histidine + 0.10448 L-isoleucine + 0.1286 L-leucine + 0.17682 L-lysine + 0.04019 L-methionine + 0.04019 L-phenylalanine + 0.41392 L-proline + 0.37775 L-serine + 0.24916 L-threonine + 0.01607 L-tryptophan + 0.04822 L-tyrosine + 0.1286 L-valine → part of biomass  (CCO-CYTOSOL)

5. DNA formation (mmol/g) (r1458)
   0.779 dAMP + 0.7526 dCMP + 0.7526 dGMP + 0.779 dTMP → part of biomass  (CCO-CYTOSOL)

6. cofactor pool (r1465)
   biotin [CCO-CYTOSOL] + CoA [CCO-CYTOSOL] + NADH [CCO-CYTOSOL] + NADPH [CCO-CYTOSOL] + siroheme [CCO-CYTOSOL] + a tetrahydrofolate [CCO-CYTOSOL] + thiamine diphosphate [CCO-CYTOSOL] + FAD [CCO-MIT-LUM] + Folates [CCO-MIT-LUM] + CPD-13734_CCO-MIT-LUM no name [CCO-MIT-LUM] + UBIQUINOL-30_CCO-CYTOSOL [CCO-CYTOSOL] → part of biomass [CCO-CYTOSOL]

7. ATP maintenance (r1466)
   4.14 ATP + 4.14 H2O → 4.14 ADP + 4.14 phosphate  (CCO-CYTOSOL)

8. RNA formation (mmol/g) (r1457)
   0.79 AMP + 7.44 ATP + 0.61 CMP + 0.89 GMP + 0.81 UMP → part of biomass  (CCO-CYTOSOL)

9. cell wall and storage formation (mmol/g) (r1455)
   0.1652 alpha,alpha-trehalose + 0.3304 GDP-alpha-D-mannose + 0.8261 UDP-alpha-D-galactose + 2.8088 UDP-alpha-D-glucose + 1.5421 UDP-N-acetyl-alpha-D-glucosamine → part of biomass + 0.3304 GDP + 5.177 UDP  (CCO-CYTOSOL)

10. phospholipid formation (mmol/g) (r1460)
   0.04314 a cardiolipin + 0.3783 a phosphatidylcholine + 0.85994 an L-1-phosphatidylethanolamine + 0.00887 a 3-O-sn-phosphatidyl-L-serine → part of biomass  (CCO-CYTOSOL)